Path2Models BMID000000142730: Fatty acid biosynthesis
Organism: Synergistetes bacterium SGP1
33 reactions and 7 genes.
The model assigns no subsystems; reactions are grouped by the KEGG pathway of their KEGG reaction, so a group may be only a fragment of its pathway. Arrows are two-way because the pipeline did not curate directions.

reaction | equation | compartment | EC | gene rule | PMID
Hexadecanoyl-[acyl-carrier protein]:malonyl-CoA C-acyltransferase(decarboxylating, oxoacyl- and enoyl-reducing) | H(+) + NADH(2-) + trans-Hexadec-2-enoyl-[acp] <-> NAD(+) + palmitoyl-[acyl-carrier protein] | intracellular | 1.3.1.9, 2.3.1.86 | SY1_06770 | -
R07762 | CO(2) + 3-Oxostearoyl-[acp] + holo-[acyl-carrier protein] <-> carboxyacetyl-[acyl-carrier protein] + palmitoyl-[acyl-carrier protein] | intracellular | 2.3.1.179, 2.3.1.199, 2.3.1.41 | SY1_06730 | -
Hexadecanoyl-[acyl-carrier protein:malonyl-CoA C-acyltransferase(decarboxylating, oxoacyl- and enoyl-reducing and thioester-hydrolysing) | H(+) + trans-Hexadec-2-enoyl-[acp] + NADPH <-> NADP(+) + palmitoyl-[acyl-carrier protein] | intracellular | 1.3.1.10, 2.3.1.85 | SY1_06770 | -
R07763 | H(+) + 3-Oxostearoyl-[acp] + NADPH <-> 3-Hydroxyoctadecanoyl-[acp] + NADP(+) | intracellular | 1.1.1.100 | SY1_06100 or SY1_06750 | -
(3R)-3-Hydroxypalmitoyl-[acyl-carrier-protein]:NADP+ oxidoreductase | H(+) + 3-oxopalmitoyl-[acyl-carrier protein] + NADPH <-> (3R)-3-Hydroxypalmitoyl-[acyl-carrier protein] + NADP(+) | intracellular | 1.1.1.100, 2.3.1.85, 2.3.1.86 | SY1_06100 or SY1_06750 | -
(3R)-3-Hydroxytetradecanoyl-[acyl-carrier-protein]:NADP+ oxidoreductase | H(+) + 3-Oxotetradecanoyl-[acp] + NADPH <-> (3R)-3-Hydroxytetradecanoyl-[acyl-carrier protein] + NADP(+) | intracellular | 1.1.1.100, 2.3.1.85, 2.3.1.86 | SY1_06100 or SY1_06750 | -
(3R)-3-Hydroxydodecanoyl-[acyl-carrier-protein]:NADP+ oxidoreductase | H(+) + 3-Oxododecanoyl-[acp] + NADPH <-> (R)-3-Hydroxydodecanoyl-[acp] + NADP(+) | intracellular | 1.1.1.100, 2.3.1.85, 2.3.1.86 | SY1_06100 or SY1_06750 | -
(3R)-3-Hydroxydecanoyl-[acyl-carrier-protein]:NADP+ oxidoreductase | H(+) + 3-Oxodecanoyl-[acp] + NADPH <-> (3R)-3-Hydroxydecanoyl-[acyl-carrier protein] + NADP(+) | intracellular | 1.1.1.100, 2.3.1.85, 2.3.1.86 | SY1_06100 or SY1_06750 | -
(3R)-3-Hydroxyoctanoyl-[acyl-carrier-protein]:NADP+ oxidoreductase | H(+) + 3-Oxooctanoyl-[acp] + NADPH <-> (3R)-3-Hydroxyoctanoyl-[acyl-carrier protein] + NADP(+) | intracellular | 1.1.1.100, 2.3.1.85, 2.3.1.86 | SY1_06100 or SY1_06750 | -
(3R)-3-Hydroxyhexanoyl-[acyl-carrier-protein]:NADP+ oxidoreductase | H(+) + 3-Oxohexanoyl-[acp] + NADPH <-> (R)-3-Hydroxyhexanoyl-[acp] + NADP(+) | intracellular | 1.1.1.100, 2.3.1.85, 2.3.1.86 | SY1_06100 or SY1_06750 | -
(3R)-3-Hydroxybutanoyl-[acyl-carrier protein]:NADP+ oxidoreductase | H(+) + acetoacetyl-[acyl-carrier protein] + NADPH <-> NADP(+) + (3R)-3-Hydroxybutanoyl-[acyl-carrier protein] | intracellular | 1.1.1.100, 2.3.1.85, 2.3.1.86 | SY1_06100 or SY1_06750 | -
Tetradecanoyl-[acyl-carrier protein]:malonyl-CoA C-acyltransferase(decarboxylating, oxoacyl- and enoyl-reducing and thioester-hydrolysing) | H(+) + trans-Tetradec-2-enoyl-[acp] + NADPH <-> NADP(+) + myristoyl-[acyl-carrier protein] | intracellular | 1.3.1.10, 2.3.1.85 | SY1_06770 | -
Tetradecanoyl-[acyl-carrier protein]:malonyl-CoA C-acyltransferase(decarboxylating, oxoacyl- and enoyl-reducing) | H(+) + NADH(2-) + trans-Tetradec-2-enoyl-[acp] <-> myristoyl-[acyl-carrier protein] + NAD(+) | intracellular | 1.3.1.9, 2.3.1.86 | SY1_06770 | -
Tetradecanoyl-[acyl-carrier protein]:malonyl-[acyl-carrier-protein] C-acyltransferase (decarboxylating) | CO(2) + 3-oxopalmitoyl-[acyl-carrier protein] + holo-[acyl-carrier protein] <-> carboxyacetyl-[acyl-carrier protein] + myristoyl-[acyl-carrier protein] | intracellular | 2.3.1.179, 2.3.1.180, 2.3.1.41, 2.3.1.85, 2.3.1.86 | SY1_06730 | -
Acyl-[acyl-carrier-protein]:malonyl-[acyl-carrier-protein] C-acyltransferase (decarboxylating) | acetyl-[acyl-carrier protein] + carboxyacetyl-[acyl-carrier protein] <-> acetoacetyl-[acyl-carrier protein] + CO(2) + holo-[acyl-carrier protein] | intracellular | 2.3.1.179, 2.3.1.180, 2.3.1.41, 2.3.1.85, 2.3.1.86 | SY1_13570 or SY1_13590 or SY1_06730 | -
acetyl-CoA:[acyl-carrier-protein] S-acetyltransferase | CoA + acetyl-[acyl-carrier protein] <-> acetyl-CoA(4-) + holo-[acyl-carrier protein] | intracellular | 2.3.1.179, 2.3.1.180, 2.3.1.38, 2.3.1.41, 2.3.1.85, 2.3.1.86 | SY1_13570 or SY1_13590 | -
dodecanoyl-[acyl-carrier-protein]:malonyl-[acyl-carrier-protein] C-acyltransferase (decarboxylating) | CO(2) + 3-Oxotetradecanoyl-[acp] + holo-[acyl-carrier protein] <-> carboxyacetyl-[acyl-carrier protein] + a dodecanoyl-[acp] | intracellular | 2.3.1.179, 2.3.1.180, 2.3.1.41, 2.3.1.85, 2.3.1.86 | SY1_06730 | -
Dodecanoyl-[acyl-carrier protein]:malonyl-CoA C-acyltransferase(decarboxylating, oxoacyl- and enoyl-reducing) | H(+) + NADH(2-) + trans-Dodec-2-enoyl-[acp] <-> a dodecanoyl-[acp] + NAD(+) | intracellular | 1.3.1.9, 2.3.1.86 | SY1_06770 | -
Dodecanoyl-[acyl-carrier protein]: malonyl-CoA C-acyltransferase(decarboxylating, oxoacyl- and enoyl-reducing and thioester-hydrolysing) | H(+) + trans-Dodec-2-enoyl-[acp] + NADPH <-> NADP(+) + a dodecanoyl-[acp] | intracellular | 1.3.1.10, 2.3.1.85 | SY1_06770 | -
Decanoyl-[acyl-carrier protein]:malonyl-CoA C-acyltransferase(decarboxylating, oxoacyl- and enoyl-reducing and thioester-hydrolysing) | H(+) + trans-Dec-2-enoyl-[acp] + NADPH <-> decanoyl-[acyl-carrier protein] + NADP(+) | intracellular | 1.3.1.10, 2.3.1.85 | SY1_06770 | -
Decanoyl-[acyl-carrier protein]:malonyl-CoA C-acyltransferase(decarboxylating, oxoacyl- and enoyl-reducing) | H(+) + NADH(2-) + trans-Dec-2-enoyl-[acp] <-> decanoyl-[acyl-carrier protein] + NAD(+) | intracellular | 1.3.1.9, 2.3.1.86 | SY1_06770 | -
Decanoyl-[acyl-carrier protein]:malonyl-[acyl-carrier-protein] C-acyltransferase (decarboxylating) | CO(2) + 3-Oxododecanoyl-[acp] + holo-[acyl-carrier protein] <-> decanoyl-[acyl-carrier protein] + carboxyacetyl-[acyl-carrier protein] | intracellular | 2.3.1.179, 2.3.1.180, 2.3.1.41, 2.3.1.85, 2.3.1.86 | SY1_06730 | -
Octanoyl-[acyl-carrier protein]:malonyl-[acyl-carrier-protein] C-acyltransferase (decarboxylating) | CO(2) + 3-Oxodecanoyl-[acp] + holo-[acyl-carrier protein] <-> carboxyacetyl-[acyl-carrier protein] + octanoyl-[acyl-carrier protein] | intracellular | 2.3.1.179, 2.3.1.180, 2.3.1.41, 2.3.1.85, 2.3.1.86 | SY1_06730 | -
hexanoyl-[acyl-carrier protein]:malonyl-[acyl-carrier-protein] C-acyltransferase (decarboxylating) | CO(2) + 3-Oxooctanoyl-[acp] + holo-[acyl-carrier protein] <-> carboxyacetyl-[acyl-carrier protein] + Hexanoyl-[acp] | intracellular | 2.3.1.179, 2.3.1.180, 2.3.1.41, 2.3.1.85, 2.3.1.86 | SY1_06730 | -
Hexanoyl-[acyl-carrier protein]:malonyl-CoA C-acyltransferase(decarboxylating, oxoacyl- and enoyl-reducing) | H(+) + NADH(2-) + trans-Hex-2-enoyl-[acp] <-> Hexanoyl-[acp] + NAD(+) | intracellular | 1.3.1.9, 2.3.1.86 | SY1_06770 | -
Hexanoyl-[acyl-carrier protein]:oxoacyl- and enoyl-reducing and thioester-hydrolysing) | H(+) + trans-Hex-2-enoyl-[acp] + NADPH <-> Hexanoyl-[acp] + NADP(+) | intracellular | 1.3.1.10, 2.3.1.85 | SY1_06770 | -
Octanoyl-[acyl-carrier protein]:malonyl-CoA C-acyltransferase(decarboxylating, oxoacyl- and enoyl-reducing and thioester-hydrolysing) | H(+) + trans-Oct-2-enoyl-[acp] + NADPH <-> NADP(+) + octanoyl-[acyl-carrier protein] | intracellular | 1.3.1.10, 2.3.1.85 | SY1_06770 | -
Butyryl-[acyl-carrier protein]:malonyl-CoA C-acyltransferase(decarboxylating, oxoacyl- and enoyl-reducing and thioester-hydrolysing) | H(+) + But-2-enoyl-[acyl-carrier protein] + NADPH <-> Butyryl-[acp] + NADP(+) | intracellular | 1.3.1.10 | SY1_06770 | -
Butyryl-[acyl-carrier protein]:malonyl-CoA C-acyltransferase(decarboxylating, oxoacyl- and enoyl-reducing) | H(+) + NADH(2-) + But-2-enoyl-[acyl-carrier protein] <-> Butyryl-[acp] + NAD(+) | intracellular | 1.3.1.9, 2.3.1.86 | SY1_06770 | -
butyryl-[acyl-carrier protein]:malonyl-[acyl-carrier-protein] C-acyltransferase (decarboxylating) | CO(2) + 3-Oxohexanoyl-[acp] + holo-[acyl-carrier protein] <-> carboxyacetyl-[acyl-carrier protein] + Butyryl-[acp] | intracellular | 2.3.1.179, 2.3.1.180, 2.3.1.41, 2.3.1.85, 2.3.1.86 | SY1_06730 | -
Malonyl-CoA:[acyl-carrier-protein] S-malonyltransferase | CoA + carboxyacetyl-[acyl-carrier protein] <-> malonyl-CoA(5-) + holo-[acyl-carrier protein] | intracellular | 2.3.1.0, 2.3.1.39, 2.3.1.85, 2.3.1.86 | SY1_06760 | -
Octanoyl-[acyl-carrier protein]:malonyl-CoA C-acyltransferase(decarboxylating, oxoacyl- and enoyl-reducing) | H(+) + NADH(2-) + trans-Oct-2-enoyl-[acp] <-> NAD(+) + octanoyl-[acyl-carrier protein] | intracellular | 1.3.1.9, 2.3.1.86 | SY1_06770 | -
R07765 | H(+) + NADH(2-) + (2E)-Octadecenoyl-[acp] <-> Octadecanoyl-[acyl-carrier protein] + NAD(+) | intracellular | 1.3.1.93 | SY1_06770 | -